AGORA2 Actinomyces johnsonii F0542: genome-scale metabolic model of Actinomyces johnsonii F0542 (version 2.01)
AGORA2 reconstructs the metabolism of human-associated microbes: drafts from KBase/ModelSEED refined with the DEMETER pipeline (Heinken et al. 2023, PMID 36658342).

The model has 1083 reactions, 986 metabolites and 641 genes. Metabolites by compartment: cytosol 861, extracellular space 125.

Subsystems (reactions, genes):
- Transport, extracellular: 138, 86
- Exchange/demand reaction: 135, 100
- Glycerophospholipid metabolism: 124, 21
- Fatty acid synthesis: 101, 11
- Nucleotide interconversion: 48, 30
- Cell wall biosynthesis: 36, 19
- Glycolysis/gluconeogenesis: 32, 28
- Valine, leucine, and isoleucine metabolism: 24, 12
- Methionine and cysteine metabolism: 22, 17
- Folate metabolism: 20, 13
- Peptide metabolism: 18, 4
- Starch and sucrose metabolism: 18, 11
- Ubiquinone and other terpenoid-quinone biosynthesis: 18, 5
- Pentose phosphate pathway: 18, 17
- Citric acid cycle: 17, 11
- Pyruvate metabolism: 15, 18
- Terpenoid backbone biosynthesis: 15, 8
- Aminosugar metabolism: 14, 15
- Arginine and proline metabolism: 13, 19
- NAD metabolism: 13, 13
- Reactions with no subsystem: 12, 33
- Purine synthesis: 11, 12
- Glycine, serine, alanine, and threonine metabolism: 11, 11
- Histidine metabolism: 11, 12
- Inositol phosphate metabolism: 10, 11
- CoA synthesis: 10, 10
- Vitamin B2 metabolism: 10, 9
- Pyrimidine synthesis: 10, 12
- Fructose and mannose metabolism: 10, 10
- Purine catabolism: 9, 10
- Vitamin B12 metabolism: 9, 2
- Phenylalanine metabolism: 9, 9
- Pyrimidine catabolism: 8, 6
- Urea cycle: 7, 6
- Alanine and aspartate metabolism: 7, 8
- Tryptophan metabolism: 7, 6
- Thiamine metabolism: 7, 6
- Propanoate metabolism: 5, 9
- Heme synthesis: 5, 7
- Galactose metabolism: 5, 6
- Plant polysaccharide degradation: 5, 4
- Unassigned: 5, 5
- Vitamin B6 metabolism: 4, 6
- Pentose and glucuronate interconversions: 4, 3
- Beta-alanine metabolism: 4, 2
- Nucleotide salvage pathway: 4, 4
- Lysine metabolism: 4, 3
- Squalene and cholesterol synthesis: 4, 5
- Sulfur metabolism: 4, 6
- Glutamate metabolism: 4, 5
- Cholesterol metabolism: 3, 3
- Tyrosine metabolism: 3, 5
- Fatty acid oxidation: 2, 3
- Glutathione metabolism: 2, 4
- Porphyrin and chlorophyll metabolism: 2, 1
- Benzoate degradation: 2, 2
- Nucleotide sugar metabolism: 2, 2
- Lipopolysaccharide biosynthesis: 2, 3
- Glyoxylate and dicarboxylate metabolism: 2, 2
- ROS detoxification: 2, 3
- Biotin metabolism: 1, 1
- tRNA Charging: 1, 1
- Tetrahydrobiopterin metabolism: 1, 1
- Miscellaneous: 1, 0
- Nitrogen metabolism: 1, 1
- Oxidative phosphorylation: 1, 1
- Others: 1, 1